Organism: Sphaerimonospora thailandensis. Proteins placed by automatic annotation (unreviewed entries).

Sub-pathway: glycine from L-serine
Step 1 of 1: glycine hydroxymethyltransferase (EC 2.1.2.1). Genes: glyA_1 (Mth01_01360, A0A8J3R3W0), glyA_2 (Mth01_37400, A0A8J3RCS3)
  (6R)-5,10-methylene-5,6,7,8-tetrahydrofolate + glycine + H2O = (6S)-5,6,7,8-tetrahydrofolate + L-serine [RHEA:15481]

Pathway: glycine biosynthesis (amino-acid biosynthesis) in Sphaerimonospora thailandensis.
